Arginine and proline metabolism - Tepidibacter aestuarii
KEGG pathway teb00330
Organism: Tepidibacter aestuarii (Prokaryotes > Bacteria > Clostridia > Tepidibacter)
Genes are placed on KEGG's reference pathway by orthology. The organism may not use every step.
Class: Metabolism > Amino acid metabolism

## Polyamine biosynthesis, arginine => agmatine => putrescine => spermidine (module M00133, complete in this genome)
1) L-Arginine => Agmatine. L-Arginine <=> Agmatine + CO2 (R00566, EC 4.1.1.19). Catalysed by arginine decarboxylase: T8CH_3321, speA (T8CH_3606).
2) Agmatine => Putrescine. Agmatine + H2O <=> Putrescine + Urea (R01157, EC 3.5.3.11). Catalysed by agmatinase: speB (T8CH_3609).
3) New starting compound: S-Adenosyl-L-methionine => S-Adenosylmethioninamine. S-Adenosyl-L-methionine + H+ <=> S-Adenosylmethioninamine + CO2 (R00178, EC 4.1.1.50). Catalysed by S-adenosylmethionine decarboxylase: speH (T8CH_3607).
4) S-Adenosylmethioninamine + Putrescine => Spermidine. S-Adenosylmethioninamine + Putrescine <=> 5'-Methylthioadenosine + Spermidine (R01920, EC 2.5.1.16). Catalysed by spermidine synthase: speE (T8CH_0365), speE (T8CH_3608).

## Proline biosynthesis, glutamate => proline (module M00015, complete in this genome)
1) L-Glutamate => L-Glutamyl 5-phosphate. ATP + L-Glutamate <=> ADP + L-Glutamyl 5-phosphate (R00239, EC 2.7.2.11). Catalysed by glutamate 5-kinase: proB (T8CH_1988).
2) L-Glutamyl 5-phosphate => L-Glutamate 5-semialdehyde. L-Glutamate 5-semialdehyde + Orthophosphate + NADP+ <=> L-Glutamyl 5-phosphate + NADPH + H+ (R03313, EC 1.2.1.41). Catalysed by glutamate-5-semialdehyde dehydrogenase: proA (T8CH_1989).
3) L-Glutamate 5-semialdehyde <=> (S)-1-Pyrroline-5-carboxylate. L-Glutamate 5-semialdehyde <=> (S)-1-Pyrroline-5-carboxylate + H2O (R03314). Non-enzymatic.
4) (S)-1-Pyrroline-5-carboxylate <=> L-Proline. L-Proline + NADP+ <=> (S)-1-Pyrroline-5-carboxylate + NADPH + H+ (R01251, EC 1.5.1.2). Catalysed by pyrroline-5-carboxylate reductase: proC (T8CH_1916).

## Further reactions
- N-Acetylputrescine => N4-Acetylaminobutanal. N-Acetylputrescine + H2O + Oxygen <=> N4-Acetylaminobutanal + Ammonia + Hydrogen peroxide (R04025, EC 1.4.3.4). Catalysed by monoamine oxidase: T8CH_0713.
- (S)-1-Pyrroline-5-carboxylate <=> L-Proline. L-Proline + NAD+ <=> (S)-1-Pyrroline-5-carboxylate + NADH + H+ (R01248, EC 1.5.1.2). Catalysed by pyrroline-5-carboxylate reductase: proC.
- L-Arginine => L-Ornithine. L-Arginine + H2O <=> L-Ornithine + Urea (R00551, EC 3.5.3.1). Catalysed by arginase: argI (T8CH_0210).
- 4-Guanidinobutanoate <=> 4-Aminobutanoate. 4-Guanidinobutanoate + H2O <=> 4-Aminobutanoate + Urea (R01990, EC 3.5.3.7). Catalysed by guanidinobutyrase: gbuA (T8CH_1994).
- Agmatine => N-Carbamoylputrescine. Agmatine + H2O <=> N-Carbamoylputrescine + Ammonia (R01416, EC 3.5.3.12). Catalysed by agmatine deiminase: aguA (T8CH_0368).
- N-Carbamoylputrescine => Putrescine. N-Carbamoylputrescine + H2O <=> Putrescine + CO2 + Ammonia (R01152, EC 3.5.1.53). Catalysed by N-carbamoylputrescine amidase: aguB (T8CH_0366).
- L-1-Pyrroline-3-hydroxy-5-carboxylate => Hydroxyproline. Hydroxyproline + NAD+ <=> L-1-Pyrroline-3-hydroxy-5-carboxylate + NADH + H+ (R03291, EC 1.5.1.2). Catalysed by pyrroline-5-carboxylate reductase: proC.
- Hydroxyproline => (S)-1-Pyrroline-5-carboxylate. Hydroxyproline <=> (S)-1-Pyrroline-5-carboxylate + H2O (R11819, EC 4.2.1.172). Catalysed by trans-4-hydroxy-L-proline dehydratase: pflD (T8CH_1917).
- L-1-Pyrroline-3-hydroxy-5-carboxylate => Hydroxyproline. Hydroxyproline + NADP+ <=> L-1-Pyrroline-3-hydroxy-5-carboxylate + NADPH + H+ (R03293, EC 1.5.1.2). Catalysed by pyrroline-5-carboxylate reductase: proC.
- L-erythro-4-Hydroxyglutamate => (4R)-4-Hydroxy-2-oxoglutarate. L-erythro-4-Hydroxyglutamate + 2-Oxoglutarate <=> (4R)-4-Hydroxy-2-oxoglutarate + L-Glutamate (R05052, EC 2.6.1.1). Catalysed by aspartate aminotransferase: T8CH_0079, aspB (T8CH_1831), lysN (T8CH_1885), aspB (T8CH_2669), aspB (T8CH_P0013).
- L-Proline <=> D-Proline (R01255, EC 5.1.1.4). Catalysed by proline racemase: T8CH_2590, T8CH_2599.
- D-Proline => 5-Aminopentanoate. 5-Aminopentanoate <=> D-Proline (R02825, EC 1.21.4.1, 1.4.1.12). Catalysed by D-proline reductase (dithiol) PrdA: prdA (T8CH_2596), prdA (T8CH_2605); D-proline reductase (dithiol) PrdB: T8CH_2594, T8CH_2603; 2,4-diaminopentanoate dehydrogenase: ord (T8CH_0873).
- Peptide => L-Proline. Peptide + H2O <=> L-Proline + Peptide (R00135, EC 3.4.11.5). Catalysed by proline iminopeptidase: pip (T8CH_1966).

## Other genes on the map
- T8CH_0614: TIGR00300 family protein [K28013; EC 4.3.1.12]

## Modules complete in this genome
- Polyamine biosynthesis, arginine => agmatine => putrescine => spermidine (M00133)
- Proline biosynthesis, glutamate => proline (M00015)
